A KEGG organism pathway
Organism: Panthera tigris altaica (Amur tiger) (Eukaryotes > Animals > Mammals > Carnivora)
Genes are placed on KEGG's reference pathway by orthology. The organism may not use every step.

## Reaction sequence 1
1) Tetrahydrofolate <=> 5,10-Methylenetetrahydrofolate. 5,10-Methylenetetrahydrofolate + Glycine + H2O <=> Tetrahydrofolate + L-Serine (R00945, EC 2.1.2.1). Catalysed by glycine hydroxymethyltransferase: SHMT2 (102950765), SHMT1 (102955890).
2) 5,10-Methylenetetrahydrofolate <=> 5,10-Methenyltetrahydrofolate. 5,10-Methylenetetrahydrofolate + NADP+ <=> 5,10-Methenyltetrahydrofolate + NADPH (R01220, EC 1.5.1.5). Catalysed by methylenetetrahydrofolate dehydrogenase (NADP+) / methenyltetrahydrofolate cyclohydrolase / formyltetrahydrofolate synthetase: MTHFD1 (102971656). Alternatively: 5,10-Methylenetetrahydrofolate + NAD+ <=> 5,10-Methenyltetrahydrofolate + NADH (R01218, EC 1.5.1.15). Catalysed by methylenetetrahydrofolate dehydrogenase(NAD+) / 5,10-methenyltetrahydrofolate cyclohydrolase: MTHFD2 (102961104), MTHFD2L (102967232).
3) 5,10-Methenyltetrahydrofolate <=> 10-Formyltetrahydrofolate. 5,10-Methenyltetrahydrofolate + H2O <=> 10-Formyltetrahydrofolate + H+ (R01655, EC 3.5.4.9). Catalysed by methylenetetrahydrofolate dehydrogenase (NADP+) / methenyltetrahydrofolate cyclohydrolase / formyltetrahydrofolate synthetase: MTHFD1; methylenetetrahydrofolate dehydrogenase(NAD+) / 5,10-methenyltetrahydrofolate cyclohydrolase: MTHFD2, MTHFD2L.
4) 10-Formyltetrahydrofolate <=> Tetrahydrofolate. Tetrahydrofolate + Formate + ATP <=> ADP + Orthophosphate + 10-Formyltetrahydrofolate (R00943, EC 6.3.4.3). Catalysed by methylenetetrahydrofolate dehydrogenase (NADP+) / methenyltetrahydrofolate cyclohydrolase / formyltetrahydrofolate synthetase: MTHFD1; monofunctional C1-tetrahydrofolate synthase, mitochondrial: MTHFD1L (102969144).

## Reaction sequence 2
1) L-Methionine => S-Adenosyl-L-methionine. Orthophosphate + Diphosphate + S-Adenosyl-L-methionine <=> ATP + L-Methionine + H2O (R00177, EC 2.5.1.6). Catalysed by S-adenosylmethionine synthetase: MAT2A (102962726), MAT1A (102966798), MAT2B (102969432).
2) S-Adenosyl-L-methionine => S-Adenosyl-L-homocysteine. S-Adenosyl-L-methionine + DNA cytosine <=> S-Adenosyl-L-homocysteine + 5-Methylcytosine in DNA (R04858, EC 2.1.1.37). Catalysed by DNA (cytosine-5)-methyltransferase 1: DNMT1 (102961483); DNA (cytosine-5)-methyltransferase 3: DNMT3A (102951977).
3) S-Adenosyl-L-homocysteine => L-Homocysteine. S-Adenosyl-L-homocysteine + H2O <=> Adenosine + L-Homocysteine (R00192, EC 3.13.2.1). Catalysed by adenosylhomocysteinase: AHCY (102963040), AHCYL2 (102968246), AHCYL1 (102972051).
4) L-Serine + L-Homocysteine => L-Cystathionine. L-Serine + L-Homocysteine <=> L-Cystathionine + H2O (R01290, EC 4.2.1.22). Catalysed by cystathionine beta-synthase: CBS (102966178).

## Reaction sequence 3
1) Choline => Betaine aldehyde. Choline + Acceptor <=> Betaine aldehyde + Reduced acceptor (R01025, EC 1.1.99.1). Catalysed by choline dehydrogenase: CHDH (102958076).
2) Betaine aldehyde => Betaine. Betaine aldehyde + NAD+ + H2O <=> Betaine + NADH + 2 H+ (R02565, EC 1.2.1.8). Catalysed by aldehyde dehydrogenase family 7 member A1: ALDH7A1 (102951788). Alternatively: Betaine aldehyde + NADP+ + H2O <=> Betaine + NADPH + 2 H+ (R02566, EC 1.2.1.8). Catalysed by aldehyde dehydrogenase family 7 member A1: ALDH7A1.

## Reaction sequence 4
1) Betaine => N,N-Dimethylglycine. Betaine + L-Homocysteine <=> N,N-Dimethylglycine + L-Methionine (R02821, EC 2.1.1.5). Catalysed by betaine-homocysteine S-methyltransferase: BHMT (102955687).
2) N,N-Dimethylglycine => Sarcosine. N,N-Dimethylglycine + Tetrahydrofolate + Electron-transferring flavoprotein <=> Sarcosine + 5,10-Methylenetetrahydrofolate + Reduced electron-transferring flavoprotein (R01565, EC 1.5.8.4). Catalysed by dimethylglycine dehydrogenase: DMGDH (102963363).
3) Sarcosine => Glycine. Sarcosine + Tetrahydrofolate + Electron-transferring flavoprotein <=> Glycine + 5,10-Methylenetetrahydrofolate + Reduced electron-transferring flavoprotein (R00611, EC 1.5.8.3). Catalysed by sarcosine dehydrogenase: SARDH (102959524).

## Further reactions
* L-Cystathionine => L-Cysteine. L-Cystathionine + H2O <=> L-Cysteine + Ammonia + 2-Oxobutanoate (R01001, EC 4.4.1.1). Catalysed by cystathionine gamma-lyase: CTH (102949336).
* 5-Methyltetrahydrofolate <=> Tetrahydrofolate. 5-Methyltetrahydrofolate + L-Homocysteine <=> Tetrahydrofolate + L-Methionine (R00946, EC 2.1.1.13). Catalysed by 5-methyltetrahydrofolate--homocysteine methyltransferase: MTR (102962446).
* Tetrahydrofolate <=> 5,10-Methylenetetrahydrofolate. [Protein]-S8-aminomethyldihydrolipoyllysine + Tetrahydrofolate <=> Dihydrolipoylprotein + 5,10-Methylenetetrahydrofolate + Ammonia (R04125, EC 2.1.2.10). Catalysed by glycine cleavage system T protein (aminomethyltransferase): AMT (102953327).
* 5,10-Methylenetetrahydrofolate => 5-Methyltetrahydrofolate. 5-Methyltetrahydrofolate + NADP+ <=> 5,10-Methylenetetrahydrofolate + NADPH + H+ (R01224, EC 1.5.1.53). Catalysed by methylenetetrahydrofolate reductase (NADPH): MTHFR (102969340).
* 5,10-Methylenetetrahydrofolate <=> Dihydrofolate. dUMP + 5,10-Methylenetetrahydrofolate <=> Dihydrofolate + dTMP (R02101, EC 2.1.1.45). Catalysed by thymidylate synthase: TYMS (102961631).
* Dihydrofolate <=> Tetrahydrofolate. Tetrahydrofolate + NAD+ <=> Dihydrofolate + NADH + H+ (R00936, EC 1.5.1.3). Catalysed by dihydrofolate reductase: DHFR (102951363).
* Dihydrofolate <=> Tetrahydrofolate. Tetrahydrofolate + NADP+ <=> Dihydrofolate + NADPH + H+ (R00939, EC 1.5.1.3). Catalysed by dihydrofolate reductase: DHFR.
* 5,10-Methenyltetrahydrofolate => Folinic acid. Folinic acid <=> 5,10-Methenyltetrahydrofolate + H2O (R02300, EC 2.1.2.10). Catalysed by glycine cleavage system T protein (aminomethyltransferase): AMT.
* Folinic acid => 5,10-Methenyltetrahydrofolate. ATP + Folinic acid + H+ <=> ADP + Orthophosphate + 5,10-Methenyltetrahydrofolate (R02301, EC 6.3.3.2). Catalysed by 5-formyltetrahydrofolate cyclo-ligase: MTHFS (102969437).
* 5,10-Methenyltetrahydrofolate <=> 5-Formiminotetrahydrofolate. 5-Formiminotetrahydrofolate + H+ <=> 5,10-Methenyltetrahydrofolate + Ammonia (R02302, EC 4.3.1.4). Catalysed by glutamate formiminotransferase / formiminotetrahydrofolate cyclodeaminase: FTCD (102962298).
* 5-Formiminotetrahydrofolate <=> Tetrahydrofolate. 5-Formiminotetrahydrofolate + L-Glutamate <=> Tetrahydrofolate + N-Formimino-L-glutamate (R02287, EC 2.1.2.5). Catalysed by glutamate formiminotransferase / formiminotetrahydrofolate cyclodeaminase: FTCD.
* 5,10-Methenyltetrahydrofolate => Tetrahydrofolate. 5'-Phosphoribosylglycinamide + 5,10-Methenyltetrahydrofolate + H2O <=> 5'-Phosphoribosyl-N-formylglycinamide + Tetrahydrofolate (R04326, EC 2.1.2.2). Catalysed by phosphoribosylamine--glycine ligase / phosphoribosylglycinamide formyltransferase / phosphoribosylformylglycinamidine cyclo-ligase: GART (102956979).
* Folinic acid => Tetrahydrofolate. Folinic acid + L-Glutamate <=> Tetrahydrofolate + N-Formyl-L-glutamate (R03189, EC 2.1.2.5). Catalysed by glutamate formiminotransferase / formiminotetrahydrofolate cyclodeaminase: FTCD.
* 10-Formyltetrahydrofolate => Tetrahydrofolate. 10-Formyltetrahydrofolate + NADP+ + H2O <=> Tetrahydrofolate + CO2 + NADPH + H+ (R00941, EC 1.5.1.6). Catalysed by formyltetrahydrofolate dehydrogenase: ALDH1L2 (102969433), ALDH1L1 (102971961).
* 10-Formyltetrahydrofolate <=> Tetrahydrofolate. 10-Formyltetrahydrofolate + 5'-Phosphoribosylglycinamide <=> Tetrahydrofolate + 5'-Phosphoribosyl-N-formylglycinamide (R04325, EC 2.1.2.2). Catalysed by phosphoribosylamine--glycine ligase / phosphoribosylglycinamide formyltransferase / phosphoribosylformylglycinamidine cyclo-ligase: GART.
* 10-Formyltetrahydrofolate <=> Tetrahydrofolate. 10-Formyltetrahydrofolate + 1-(5'-Phosphoribosyl)-5-amino-4-imidazolecarboxamide <=> Tetrahydrofolate + 1-(5'-Phosphoribosyl)-5-formamido-4-imidazolecarboxamide (R04560, EC 2.1.2.3). Catalysed by phosphoribosylaminoimidazolecarboxamide formyltransferase / IMP cyclohydrolase: ATIC (102969961).
* Glycine + S-Adenosyl-L-methionine => Sarcosine + S-Adenosyl-L-homocysteine. S-Adenosyl-L-methionine + Glycine <=> S-Adenosyl-L-homocysteine + Sarcosine (R00367, EC 2.1.1.20). Catalysed by glycine N-methyltransferase: GNMT (102965502).
* L-Homocysteine => L-Methionine. S-Methyl-L-methionine + L-Homocysteine <=> 2 L-Methionine (R11063, EC 2.1.1.10). Catalysed by homocysteine S-methyltransferase: BHMT2 (102963087).
* Folate => Tetrahydrofolate. Tetrahydrofolate + 2 NAD+ <=> Folate + 2 NADH + 2 H+ (R00937, EC 1.5.1.3). Catalysed by dihydrofolate reductase: DHFR.
* Folate => Tetrahydrofolate. Tetrahydrofolate + 2 NADP+ <=> Folate + 2 NADPH + 2 H+ (R00940, EC 1.5.1.3). Catalysed by dihydrofolate reductase: DHFR.
* Folate <=> Dihydrofolate. Dihydrofolate + NAD+ <=> Folate + NADH + H+ (R02235, EC 1.5.1.3). Catalysed by dihydrofolate reductase: DHFR.
* Folate <=> Dihydrofolate. Dihydrofolate + NADP+ <=> Folate + NADPH + H+ (R02236, EC 1.5.1.3). Catalysed by dihydrofolate reductase: DHFR.

## Other genes on the map
* GLDC (102960715): glycine decarboxylase [K00281; EC 1.4.4.2]
* DLD (102956479): dihydrolipoamide dehydrogenase [K00382; EC 1.8.1.4]
* GCSH (102960524): glycine cleavage system protein H [K02437]

The pathway described above: One carbon pool by folate - Panthera tigris altaica (Amur tiger)
KEGG pathway ptg00670
Class: Metabolism > Metabolism of cofactors and vitamins

## Modules complete in this genome
* Methionine degradation (M00035)
* C1-unit interconversion, eukaryotes (M00141)
* Cysteine biosynthesis, homocysteine + serine => cysteine (M00338)
* Betaine biosynthesis, choline => betaine (M00555)
* Glycine cleavage system (M00621)
* Betaine metabolism, animals, betaine => glycine (M00974)
